L-methionine biosynthesis via de novo pathway in Compostibacillus humi

Class: Amino-acid biosynthesis. Proteins placed by automatic annotation (unreviewed entries).

Sub-pathway: L-homoserine from L-aspartate
Step 1 of 3: aspartate kinase (EC 2.7.2.4). Genes: dapG (GCM10010978_24500, A0A8J2TMU2), GCM10010978_03050 (A0A8J2ZPE0)
  L-aspartate + ATP = 4-phospho-L-aspartate + ADP [RHEA:23776]
Step 2 of 3: aspartate-semialdehyde dehydrogenase (EC 1.2.1.11). Genes: asd (GCM10010978_24490, A0A8J2XGA9)
  L-aspartate 4-semialdehyde + phosphate + NADP(+) = 4-phospho-L-aspartate + NADPH + H(+) [RHEA:24284]
Step 3 of 3: homoserine dehydrogenase (EC 1.1.1.3). Genes: hom (GCM10010978_29420, A0A8J2TTD9)
  L-homoserine + NADP(+) = L-aspartate 4-semialdehyde + NADPH + H(+) [RHEA:15761]

Sub-pathway: O-acetyl-L-homoserine from L-homoserine
Step 1 of 1: homoserine O-acetyltransferase (EC 2.3.1.31). Genes: metA (GCM10010978_00770, A0A8J2ZP87)
  L-homoserine + acetyl-CoA = O-acetyl-L-homoserine + CoA [RHEA:13701]
